Coenzyme metabolism > chlorophyll metabolism > chlorophyll biosynthesis > chlorophyllide a oxygenase (CAO)
Allium sativum, MapMan bin assignment (PLAZA 5.0)

Identifier: 7.13.1.6
Parent bin: Coenzyme metabolism > chlorophyll metabolism > chlorophyll biosynthesis

Genes assigned to this bin (1):
- Asa5G03449
